Organism: Homo sapiens

Components:
AHCYL1 (S-adenosylhomocysteine hydrolase-like protein 1, UniProt O43865)
AHCYL2 (S-adenosylhomocysteine hydrolase-like protein 2, UniProt Q96HN2)
PITX2 (Pituitary homeobox 2, UniProt Q99697)

hu.MAP: huMAP3_07110.1
Evidence: machine learning method evidence used in automatic assertion (ECO:0008004)

Complex: Predicted complex AHCYL1-AHCYL2-PITX2
Complex Portal accession: CPX-19212